RIOK1 and RIOK2 in EGFR- and PI3K-mediated tumorigenesis
Canis familiaris pathway, WikiPathways WP3873
This pathway was inferred from Homo sapiens pathway WP3873.gpml (WP3873_r127936) with a 100.0% conversion rate.
Classified as: glioblastoma; cancer; altered stress response pathway; altered phosphatidylinositol 3-kinase-Akt signaling pathway; cancer pathway

This pathway is based on figure 7 from Read et al. When over-expressed the RIOK1 and RIOK2 proteins signal downstream of Akt to induce tumorigensis. RIOK2 also regulates signaling upstream of AKT through stimulation of the mTORC2 complex (indicated by red interactions). In the absence of RIOK1 and RIOK2 (indicated by blue interactions) the p53-dependent ribosomal stress checkpoint via RPL1 is induced.

Interactions:
- PIK3CA leads to AKT1 (inhibited by PTEN)
- EGFR leads to (AKT1, AKT2, AKT3)
- (AKT1, AKT2, AKT3) leads to RIOK1:RIOK2 complex
- (AKT1, AKT2, AKT3) inhibits FOXO3
- RIOK1:RIOK2 complex leads to MTOR:RICTOR:MLST8:MAPKAP1 complex
- RIOK1:RIOK2 complex leads to RPL11
- RIOK1:RIOK2 complex leads to Tumorigenesis
- MTOR:RICTOR:MLST8:MAPKAP1 complex leads to AKT1
- RPL11 leads to TP53
- TP53 leads to [Apoptosis]
- FOXO3 inhibits Chemosensitivity ([Cell Cycle Arrest], [Apoptosis])

Genes and proteins (15): PTEN, RIOK1, PIK3CA, AKT1, RPL11, FOXO3, RIOK2, EGFR, MTOR, TP53, AKT2, AKT3, RICTOR, MLST8, MAPKAP1

Linked pathways: Cell Cycle Arrest; Apoptosis
Diagram labels: L11 Ribosomal Stress Response
Notes on components:
- AKT1: AKT Not Specified
- AKT2: AKT Not Specified
- AKT3: AKT Not Specified
References:
- Read RD et al. (2013) A kinome-wide RNAi screen in Drosophila Glia reveals that the RIO kinases mediate cell proliferation and survival through TORC2-Akt signaling in glioblastoma. PLoS Genet. PMID 23459592